Organism: Streptomyces aurantiacus. Proteins placed by automatic annotation (unreviewed entries).

Member: 2-phospho-L-lactate transferase (EC 2.7.8.28). Genes: cofD (GCM10017557_50180, A0A7G1P4I4)
  enolpyruvoyl-2-diphospho-5'-guanosine + 7,8-didemethyl-8-hydroxy-5-deazariboflavin = dehydro coenzyme F420-0 + GMP + H(+) [RHEA:27510]
Member: phosphoenolpyruvate guanylyltransferase (EC 2.7.7.105). Genes: cofC (GCM10017557_23100, A0A7G1NYL2)
  phosphoenolpyruvate + GTP + H(+) = enolpyruvoyl-2-diphospho-5'-guanosine + diphosphate [RHEA:30519]
Member: coenzyme F420-1:gamma-L-glutamate ligase (EC 6.3.2.34); coenzyme F420-0:L-glutamate ligase (EC 6.3.2.31); dehydro coenzyme F420 reductase (EC 1.3.8.17). Genes: fbiB (GCM10017557_50170, A0A7G1P463)
  oxidized coenzyme F420-1 + GTP + L-glutamate = oxidized coenzyme F420-2 + GDP + phosphate + H(+) [RHEA:30523]
  oxidized coenzyme F420-0 + GTP + L-glutamate = oxidized coenzyme F420-1 + GDP + phosphate + H(+) [RHEA:30555]
  oxidized coenzyme F420-0 + FMN + H(+) = dehydro coenzyme F420-0 + FMNH2 [RHEA:60360]

Pathway: coenzyme F420 biosynthesis (cofactor biosynthesis) in Streptomyces aurantiacus.
